Homologous recombination - Cottoperca gobio
KEGG pathway cgob03440
Organism: Cottoperca gobio (Eukaryotes > Animals > Fishes > other Teleostei)
Derived from the reference map by orthology, which does not show that the pathway is active here.
Class: Genetic Information Processing > Replication and repair

Interactions and regulation (reference wiring, genes placed by orthology):
* Key: -> activation, -| inhibition, => induced expression, =| repressed expression, --- binding, -+- dissociation, ..> indirect effect, -/- lost interaction, ... state change.
* atm phosphorylates brca1
* brca1 --- brip1; bard1; rbbp8; palb2; abraxas1
* brca1 is linked to brca2 (relation type not given)
* rbbp8 --- mre11a
* brip1 --- topbp1
* palb2 --- brca2
* rad50 --- mre11a; rbbp8
* rad50 is linked to nbn (relation type not given)
* babam1 --- babam2; brcc3; abraxas1
* babam1 is linked to uimc1 (relation type not given)
* sycp3 -| brca2

Genes:
* pnpt1 (115019703): polyribonucleotide nucleotidyltransferase 1, mitochondrial [K00962; EC 2.7.7.8]
* cdk1 (115020420): cyclin-dependent kinase 1 [K02087; EC 2.7.11.22, 2.7.11.23]
* cdk2 (115007867): cyclin-dependent kinase 2 [K02206; EC 2.7.11.22]
* mcm5 (115012523): DNA replication licensing factor MCM5 [K02209; EC 5.6.2.3]
* mcm7 (115015177): LOW QUALITY PROTEIN: DNA replication licensing factor MCM7 [K02210; EC 5.6.2.3]
* mcm4 (115023121): DNA replication licensing factor MCM4 isoform X1 [K02212; EC 5.6.2.3]
* chek1 (115018952): serine/threonine-protein kinase Chk1 [K02216; EC 2.7.11.1]
* pold1 (115012329): LOW QUALITY PROTEIN: DNA polymerase delta catalytic subunit [K02327; EC 2.7.7.7]
* pold2 (115013350): DNA polymerase delta subunit 2 [K02328]
* 115005844: DNA replication licensing factor mcm2-like isoform X1 [K02540; EC 5.6.2.3]
* mcm3 (115004030): DNA replication licensing factor MCM3 [K02541; EC 5.6.2.3]
* mcm6 (115022231): DNA replication licensing factor MCM6 [K02542; EC 5.6.2.3]
* rad1 (115016423): cell cycle checkpoint protein RAD1 isoform X1 [K02830; EC 3.1.11.2]
* ssbp1 (115028333): single-stranded DNA-binding protein, mitochondrial [K03111]
* top3a (115012716): DNA topoisomerase 3-alpha isoform X1 [K03165; EC 5.6.2.1]
* top3b (115013346): DNA topoisomerase 3-beta-1 [K03165; EC 5.6.2.1]
* pold3 (115022601): LOW QUALITY PROTEIN: DNA polymerase delta subunit 3 [K03504]
* pold4 (115010838): DNA polymerase delta subunit 4 [K03505]
* tp53 (115023713): cellular tumor antigen p53-like [K04451]
* rad51 (115003417): DNA repair protein RAD51 homolog 1 [K04482]
* 115003958: DNA repair protein RAD51 homolog 1-like [K04482]
* atm (115018004): LOW QUALITY PROTEIN: serine-protein kinase ATM [K04728; EC 2.7.11.1]
* atr (115027174): serine/threonine-protein kinase ATR [K06640; EC 2.7.11.1]
* rad17 (115013570): cell cycle checkpoint protein [K06662]
* rpa1 (115018306): replication protein A 70 kDa DNA-binding subunit [K07466]
* 115018765: replication protein A 70 kDa DNA-binding subunit-like isoform X1 [K07466]
* mlh1 (115020015): DNA mismatch repair protein MLH1 [K08734]
* msh6 (115019757): DNA mismatch repair protein MSH6 [K08737]
* brca2 (115017602): breast cancer type 2 susceptibility protein [K08775]
* slx4 (115007562): structure-specific endonuclease subunit SLX4 (BTB/POZ domain-containing protein 12) [K10484]
* ube2na (115010032): ubiquitin-conjugating enzyme E2 N [K10580; EC 2.3.2.23]
* ube2nb (115028278): ubiquitin-conjugating enzyme E2 N-like [K10580; EC 2.3.2.23]
* herc2 (115006670): LOW QUALITY PROTEIN: E3 ubiquitin-protein ligase HERC2 [K10595; EC 2.3.2.26]
* 115007013: LOW QUALITY PROTEIN: E3 ubiquitin-protein ligase HERC2-like [K10595; EC 2.3.2.26]
* brca1 (115025041): LOW QUALITY PROTEIN: breast cancer type 1 susceptibility protein [K10605; EC 2.3.2.27]
* rad18 (115008923): E3 ubiquitin-protein ligase RAD18 isoform X1 [K10627; EC 2.3.2.27]
* rnf8 (115003507): E3 ubiquitin-protein ligase RNF8 isoform X1 [K10667; EC 2.3.2.27]
* bard1 (115026308): BRCA1-associated RING domain protein 1 isoform X1 [K10683]
* 115008565: ubiquitin-conjugating enzyme E2 variant [K10704]
* ube2v2 (115022935): ubiquitin-conjugating enzyme E2 variant [K10704]
* topbp1 (115025747): topoisomerase (DNA) II binding protein 1 [K10728]
* recql4 (115015295): LOW QUALITY PROTEIN: ATP-dependent DNA helicase Q4 [K10730; EC 5.6.2.4]
* 115015391: replication factor A2 [K10739]
* rpa2 (115020840): replication protein A 32 kDa subunit [K10739]
* rpa3 (115016010): replication protein A 14 kDa subunit [K10740]
* 115005922: DNA replication ATP-dependent helicase/nuclease DNA2-like [K10742; EC 5.6.2.3, 3.1.-.-]
* dna2 (115006423): LOW QUALITY PROTEIN: DNA replication ATP-dependent helicase/nuclease DNA2 [K10742; EC 5.6.2.3, 3.1.-.-]
* exo1 (115019683): exonuclease 1 [K10746; EC 3.1.-.-]
* lig1 (115022305): DNA ligase 1 [K10747; EC 6.5.1.1, 6.5.1.6, 6.5.1.7]
* mre11a (115017709): double-strand break repair protein MRE11 [K10865]
* rad50 (115019331): DNA repair protein RAD50 [K10866; EC 3.6.-.-]
* nbn (115021276): nibrin [K10867]
* rad51b (115025683): RAD51-like protein 1 [K10869]
* rad52 (115010206): DNA repair and recombination protein RAD52 [K10873]
* rad54l (115007406): DNA repair and recombination protein RAD54 and RAD54-like protein [K10875; EC 5.6.2.-]
* rad54b (115021749): DNA repair and recombination protein RAD54B [K10877; EC 5.6.2.-]
* xrcc2 (115004581): DNA-repair protein XRCC2 [K10879]
* xrcc3 (115004624): DNA-repair protein XRCC3 [K10880]
* fancm (115027641): fanconi anemia group M protein [K10896]
* palb2 (115010737): partner and localizer of BRCA2 [K10897]
* blm (115010310): Bloom syndrome protein isoform X1 [K10901; EC 5.6.2.4]
* recql5 (115011936): ATP-dependent DNA helicase Q5 [K10902; EC 5.6.2.4]
* atrip (115008212): ATR interacting protein [K10905]
* rmi1 (115012995): RecQ-mediated genome instability protein 1 [K10990]
* rad9a (115014335): cell cycle checkpoint control protein RAD9A isoform X1 [K10994; EC 3.1.11.2]
* rtel1 (115018201): LOW QUALITY PROTEIN: regulator of telomere elongation helicase 1-like [K11136; EC 5.6.2.3]
* 115004718: late histone H2A.L3-like [K11251]
* 115004726: histone H2A [K11251]
* 115004807: histone H2A-like [K11251]
* 115005871: histone H2A-like [K11251]
* 115005872: histone H2A-like [K11251]
* 115009359: histone H2A-like [K11251]
* 115009360: histone H2A-like [K11251]
* 115009361: histone H2A-like [K11251]
* 115009362: histone H2A-like [K11251]
* 115009363: histone H2A [K11251]
* h2az2a (115013173): histone H2A.V [K11251]
* macroh2a1 (115018421): core histone macro-H2A.1 isoform X1 [K11251]
* 115018577: histone H2A-like [K11251]
* 115018578: histone H2A-like [K11251]
* h2ax (115018627): histone H2AX [K11251]
* macroh2a2 (115019931): core histone macro-H2A.2 isoform X1 [K11251]
* 115023869: histone H2A.Z [K11251]
* pds5b (115019091): LOW QUALITY PROTEIN: sister chromatid cohesion protein PDS5 homolog B [K11267]
* pds5a (115019840): sister chromatid cohesion protein PDS5 homolog A isoform X1 [K11267]
* 115004716: histone H1-like [K11275]
* 115004717: histone H1-like [K11275]
* 115005870: histone H1-like [K11275]
* 115009323: histone H1-like [K11275]
* 115009351: histone H1-like [K11275]
* 115009352: histone H1-like [K11275]
* 115009780: histone H1-like [K11275]
* 115009783: histone H1-like [K11275]
* 115014101: protamine-like protein [K11275]
* h1-0 (115024181): LOW QUALITY PROTEIN: histone H1.0-B [K11275]
* brcc3 (115017118): LOW QUALITY PROTEIN: lys-63-specific deubiquitinase BRCC36 [K11864; EC 3.4.19.-]
* babam2 (115027882): BRISC and BRCA1-A complex member 2 [K12173]
* slx1b (115023608): structure-specific endonuclease subunit SLX1 [K15078; EC 3.6.1.-]
* pif1 (115022618): ATP-dependent DNA helicase PIF1 [K15255; EC 5.6.2.3]
* gen1 (115004031): holliday junction resolvase GEN1/YEN1 [K15338; EC 3.1.-.-]
* brip1 (115017855): LOW QUALITY PROTEIN: Fanconi anemia group J protein [K15362; EC 5.6.2.3]
* rmi2 (115011870): recQ-mediated genome instability protein 2-like [K15365]
* pias4a (115007452): E3 SUMO-protein ligase PIAS4 [K16065; EC 2.3.2.27]
* sycp3 (115004540): synaptonemal complex protein 3 [K19528]
* rbbp8 (115025301): DNA endonuclease RBBP8 [K20773; EC 3.1.-.-]
* abraxas1 (115005074): BRCA1-A complex subunit Abraxas [K20774]
* uimc1 (115018503): BRCA1-A complex subunit RAP80 [K20775]
* babam1 (115006797): LOW QUALITY PROTEIN: BRISC and BRCA1-A complex member 1 [K20776]
* rnf168 (115005143): E3 ubiquitin-protein ligase RNF168 [K20779; EC 2.3.2.31]
* tp53bp1 (115023529): tumor suppressor p53-binding protein 1 [K20915]
* nsmce2 (115021318): E3 SUMO-protein ligase NSE2 [K22756; EC 2.3.2.-]
* fignl1 (115019918): LOW QUALITY PROTEIN: fidgetin-like protein 1 [K22766; EC 5.6.2.-]
* smc5 (115010692): structural maintenance of chromosomes protein 5 [K22803]
* spidr (115023006): DNA repair-scaffolding protein [K22806]
* nsmce4a (115020003): non-structural maintenance of chromosomes element 4 [K22825]
* zswim7 (115018740): zinc finger SWIM domain-containing protein 7 [K25770]
